A KEGG organism pathway
Organism: Dendroctonus ponderosae (mountain pine beetle) (Eukaryotes > Animals > Insects > Coleoptera)
Genes are placed on KEGG's reference pathway by orthology. The organism may not use every step.

## Genes
Ubi-p63E (109534144): polyubiquitin-C isoform X2 [K08770]
RpL40 (109534584): ubiquitin-60S ribosomal protein L40 [K02927]
RpS27A (109541449): ubiquitin-40S ribosomal protein S27a [K02977]
Uba1 (109542938): ubiquitin-like modifier-activating enzyme 1 [K03178; EC 6.2.1.45]
Aos1 (109539881): SUMO-activating enzyme subunit 1 [K10684; EC 6.2.1.45]
Uba2 (109544094): SUMO-activating enzyme subunit 2 [K10685; EC 6.2.1.45]
Uba3 (109543973): NEDD8-activating enzyme E1 catalytic subunit [K10686; EC 6.2.1.64]
Ubc6 (109541883): ubiquitin-conjugating enzyme E2-17 kDa [K10573; EC 2.3.2.23]
vih (109545658): probable ubiquitin-conjugating enzyme E2 [K06688; EC 2.3.2.23]

This pathway is Ubiquitin mediated proteolysis - Dendroctonus ponderosae (mountain pine beetle).
KEGG pathway dpa04120
Class: Genetic Information Processing > Folding, sorting and degradation
